L-phenylalanine degradation in Xanthomonas campestris pv. campestris str. B100

Class: Amino-acid degradation. Proteins placed by automatic annotation (unreviewed entries).

Sub-pathway: acetoacetate and fumarate from L-phenylalanine
Step 1 of 6: phenylalanine 4-monooxygenase (EC 1.14.16.1). Genes: phhA (XCCB100_0173, B0RLD5)
  (6R)-L-erythro-5,6,7,8-tetrahydrobiopterin + L-phenylalanine + O2 = (4aS,6R)-4a-hydroxy-L-erythro-5,6,7,8-tetrahydrobiopterin + L-tyrosine [RHEA:20273]
Step 4 of 6: homogentisate 1,2-dioxygenase (EC 1.13.11.5). Genes: hmgA (XCCB100_0472, B0RMX1)
  homogentisate + O2 = 4-maleylacetoacetate + H(+) [RHEA:15449]
